# RNA processing > RNA surveillance

Organism: Miscanthus sinensis
Source: MapMan bin assignment (PLAZA 5.0)

RNA processing > RNA surveillance > exosome complex (50):
Misin01G001600, Misin01G220500, Misin01G290100, Misin01G477100, Misin01G498100, Misin02G214300, Misin02G279300, Misin02G469800, Misin02G502100, Misin03G346300, Misin04G300300, Misin04G367700, Misin05G220200, Misin05G227300, Misin05G349300, Misin06G042100, Misin06G219400, Misin06G343900, Misin07G261900, Misin07G370500, Misin07G538000, Misin08G045200, Misin08G160100, Misin08G168200, Misin08G327700,
Misin09G192000, Misin11G178100, Misin11G249900, Misin11G263000, Misin12G220800, Misin12G260000, Misin12G275600, Misin13G159700, Misin14G078000, Misin16G028700, Misin16G224200, Misin16G228700, Misin17G237200, Misin17G237500, Misin17G241600, Misin18G202200, Misin18G279700, Misin19G007200, Misin19G275000, MisinT087200, MisinT382100, MisinT404900, MisinT422700, MisinT471800, MisinT529900

RNA processing > RNA surveillance > mRNA deadenylation-dependent decay (56):
- Misin18G226900
- MisinT339600
- Misin02G220900
- Misin19G251100
- Misin12G160700
- Misin06G016300
- Misin07G475300
- Misin01G184900
- Misin06G004800
- Misin06G275700
- Misin08G266100
- Misin10G026000
- Misin04G095200
- Misin14G000900
- Misin12G111200
- Misin18G240300
- Misin11G155100
- Misin15G053000
- Misin07G159500
- Misin02G008200
- Misin11G108600
- Misin01G228000
- MisinT068100
- Misin08G286200
- Misin14G004000
- MisinT478500
- Misin01G051800
- Misin02G464500
- Misin05G122000
- Misin14G034400
- Misin01G147400
- Misin17G169700
- Misin02G035700
- Misin01G472300
- Misin06G105800
- Misin14G003900
- Misin05G284600
- Misin16G178300
- Misin02G515600
- Misin07G313900
- Misin08G219100
- Misin02G272900
- Misin16G197000
- Misin17G197700
- Misin07G424300
- Misin08G122200
- MisinT054200
- Misin03G063100
- Misin01G173700
- Misin01G283400
- Misin09G041400
- Misin02G115100
- Misin07G514100
- Misin08G305400
- MisinT359200
- Misin05G100600

RNA processing > RNA surveillance > non-canonical RNA decapping and decay (4):
Misin06G101400, Misin13G045800, Misin16G129800, Misin17G129900

Identifier: 16.4
Parent bin: RNA processing
Child terms with annotated genes: RNA processing > RNA surveillance > exosome complex (50); RNA processing > RNA surveillance > mRNA deadenylation-dependent decay (56); RNA processing > RNA surveillance > non-canonical RNA decapping and decay (4)
